One subsystem of 2817476.3 (emmamglass/ProbioticsAndWomensHealth), a genome-scale metabolic model of Bacillus sanguinis: 7 reactions and 21 genes.
The model file names no subsystems; reactions are grouped by the subsystem or pathway that their identifiers have in BiGG, VMH, KEGG or MetaCyc, so a group may be only a fragment of its pathway.
The model names genes by KEGG entries, such as bca:BCE_3145. These are probably homologs, not this organism's own genes.

1. cis-3-Chloro-2-propene-1-ol:NAD+ oxidoreductase, EC 1.1.1.1
   cis-3-Chloro-2-propene-1-ol + NAD <=> cis-3-Chloroallyl aldehyde + NADH + H+  (cytosol)
   Genes: bca:BCE_3145 or bcr:BCAH187_A3528 or bmyo:BG05_3771 or btk:BT9727_0165 or reh:H16_B1699 or bcz:BCE33L3221 or bca:BCE_2604 or bcr:BCAH187_C0241 or bcx:BCA_2306 or bpe:BP0777 or ene:ENT_01630 or trb:HB776_18375 or btk:BT9727_4104 or bcef:BcrFT9_02038

2. rxn06890, EC 1.2.1.3
   H2O + cis-3-Chloroallyl aldehyde => cis-3-Chloroacrylic acid + 3 H+  (cytosol)
   Genes: sld:T261_0279 or btk:BT9727_1176 or bty:Btoyo_0767 or ban:BA_2831

3. Reduced Ferredoxin:Acetylene Oxidoreductase (Atp-Hydrolysing), EC 1.18.6.1
   Ethyne + H2O + ATP + H+ + Reducedferredoxin <=> Ethylene + ADP + Phosphate + Oxidizedferredoxin  (cytosol)
   Genes: metf:CFE53_03355 or cew:EKH84_20865

4. Chloroacetaldehyde:NAD+ oxidoreductase, EC 1.2.1.-, 1.2.1.3
   2-Chloroethanal + H2O + NAD <=> Chloroacetic acid + NADH + 2 H+  (cytosol)
   Genes: sld:T261_0279 or btk:BT9727_1176 or bty:Btoyo_0767 or ban:BA_2831

5. rxn03790, EC 1.97.1.8
   PCE + H+ <=> TCE + Cl-  (cytosol)
   Genes: shal:SHALO_1495

6. rxn03792, EC 1.97.1.8
   H+ + TCE <=> cis-1,2-Dichloroethene + Cl-  (cytosol)
   Genes: shal:SHALO_1495

7. rxn03791, EC 1.97.1.8
   H+ + TCE <=> trans-1,2-Dichloroethene + Cl-  (cytosol)
   Genes: shal:SHALO_1495

Subsystem: Chloroalkane and chloroalkene degradation